L-kynurenine degradation in Saccharopolyspora aridisoli

Class: Amino-acid degradation. Proteins placed by automatic annotation (unreviewed entries).

Sub-pathway: L-alanine and anthranilate from L-kynurenine
Step 1 of 1: kynureninase (EC 3.7.1.3). Genes: kynU (E1161_12355, A0A4R4UUM4)
  L-kynurenine + H2O = anthranilate + L-alanine + H(+) [RHEA:16813]
  3-hydroxy-L-kynurenine + H2O = 3-hydroxyanthranilate + L-alanine + H(+) [RHEA:25143]
